Organism: Herbihabitans rhizosphaerae. Proteins placed by automatic annotation (unreviewed entries).

Member: cytochrome-c oxidase (EC 7.1.1.9). Genes: EV193_110201 (A0A4Q7KGQ5)
  4 Fe(II)-[cytochrome c] + O2 + 8 H(+)(in) = 4 Fe(III)-[cytochrome c] + 2 H2O + 4 H(+)(out) [RHEA:11436]

Pathway: oxidative phosphorylation (energy metabolism) in Herbihabitans rhizosphaerae.
